Organism: Leptotrichia buccalis C-1013-b. Proteins placed by automatic annotation (unreviewed entries).

Member: D-alanine--D-alanine ligase (EC 6.3.2.4). Genes: ddl (Lebu_1771, C7NBV7)
  2 D-alanine + ATP = D-alanyl-D-alanine + ADP + phosphate + H(+) [RHEA:11224]
Member: UDP-N-acetylmuramate dehydrogenase (EC 1.3.1.98). Genes: murB (Lebu_0207, C7NDG5)
  UDP-N-acetyl-alpha-D-muramate + NADP(+) = UDP-N-acetyl-3-O-(1-carboxyvinyl)-alpha-D-glucosamine + NADPH + H(+) [RHEA:12248]
Member: glutamate racemase (EC 5.1.1.3). Genes: murI (Lebu_1881, C7NC65)
  L-glutamate = D-glutamate [RHEA:12813]
Member: UDP-N-acetylmuramoyl-L-alanine--D-glutamate ligase (EC 6.3.2.9). Genes: murD (Lebu_0203, C7NDG1)
  UDP-N-acetyl-alpha-D-muramoyl-L-alanine + D-glutamate + ATP = UDP-N-acetyl-alpha-D-muramoyl-L-alanyl-D-glutamate + ADP + phosphate + H(+) [RHEA:16429]
Member: UDP-N-acetylglucosamine 1-carboxyvinyltransferase (EC 2.5.1.7). Genes: murA (Lebu_0487, C7NEN7)
  phosphoenolpyruvate + UDP-N-acetyl-alpha-D-glucosamine = UDP-N-acetyl-3-O-(1-carboxyvinyl)-alpha-D-glucosamine + phosphate [RHEA:18681]
Member: UDP-N-acetylmuramate--L-alanine ligase (EC 6.3.2.8). Genes: murC (Lebu_0206, C7NDG4)
  UDP-N-acetyl-alpha-D-muramate + L-alanine + ATP = UDP-N-acetyl-alpha-D-muramoyl-L-alanine + ADP + phosphate + H(+) [RHEA:23372]
Member: UDP-N-acetylmuramoyl-L-alanyl-D-glutamate--2,6-diaminopimelate ligase (EC 6.3.2.13). Genes: murE (Lebu_2096, C7ND77)
  UDP-N-acetyl-alpha-D-muramoyl-L-alanyl-D-glutamate + meso-2,6-diaminopimelate + ATP = UDP-N-acetyl-alpha-D-muramoyl-L-alanyl-gamma-D-glutamyl-meso-2,6-diaminopimelate + ADP + phosphate + H(+) [RHEA:23676]
Member: UDP-N-acetylmuramoyl-tripeptide--D-alanyl-D-alanine ligase (EC 6.3.2.10). Genes: murF (Lebu_0201, C7NDF9)
  D-alanyl-D-alanine + UDP-N-acetyl-alpha-D-muramoyl-L-alanyl-gamma-D-glutamyl-meso-2,6-diaminopimelate + ATP = UDP-N-acetyl-alpha-D-muramoyl-L-alanyl-gamma-D-glutamyl-meso-2,6-diaminopimeloyl-D-alanyl-D-alanine + ADP + phosphate + H(+) [RHEA:28374]
Member: phospho-N-acetylmuramoyl-pentapeptide-transferase (EC 2.7.8.13). Genes: mraY (Lebu_0202, C7NDG0)
  UDP-N-acetyl-alpha-D-muramoyl-L-alanyl-gamma-D-glutamyl-meso-2,6-diaminopimeloyl-D-alanyl-D-alanine + di-trans,octa-cis-undecaprenyl phosphate = di-trans,octa-cis-undecaprenyl diphospho-N-acetyl-alpha-D-muramoyl-L-alanyl-D-glutamyl-meso-2,6-diaminopimeloyl-D-alanyl-D-alanine + UMP [RHEA:28386]
Member: undecaprenyldiphospho-muramoylpentapeptide beta-N-acetylglucosaminyltransferase (EC 2.4.1.227). Genes: murG (Lebu_0205, C7NDG3)
  di-trans,octa-cis-undecaprenyl diphospho-N-acetyl-alpha-D-muramoyl-L-alanyl-D-glutamyl-meso-2,6-diaminopimeloyl-D-alanyl-D-alanine + UDP-N-acetyl-alpha-D-glucosamine = di-trans,octa-cis-undecaprenyl diphospho-[N-acetyl-alpha-D-glucosaminyl-(1->4)]-N-acetyl-alpha-D-muramoyl-L-alanyl-D-glutamyl-meso-2,6-diaminopimeloyl-D-alanyl-D-alanine + UDP + H(+) [RHEA:31227]
Other members. Genes: murJ (Lebu_1212, C7NAC2), Lebu_0423 (C7NEH5), Lebu_0504 (C7NEQ4), Lebu_0505 (C7NEQ5)

Pathway: peptidoglycan biosynthesis (cell wall biogenesis) in Leptotrichia buccalis C-1013-b.
